# Ribosome biogenesis in eukaryotes - Aggregatibacter actinomycetemcomitans D11S-1
KEGG pathway aat03008
Organism: Aggregatibacter actinomycetemcomitans D11S-1 (Prokaryotes > Bacteria > other Gammaproteobacteria > Aggregatibacter)
Genes are placed on KEGG's reference pathway by orthology. The organism may not use every step.
Class: Genetic Information Processing > Translation

[Genes]
  D11S_1964: double-stranded RNA-binding protein [K03685; EC 3.1.26.3]
  D11S_0971: oligoribonuclease [K13288; EC 3.1.-.-]
